IMP biosynthesis via de novo pathway in Pseudomonas bijieensis

Class: Purine metabolism. Proteins placed by automatic annotation (unreviewed entries).

Sub-pathway: IMP from 5-formamido-1-(5-phospho-D-ribosyl)imidazole-4-carboxamide
Step 1 of 1: IMP cyclohydrolase (EC 3.5.4.10); phosphoribosylaminoimidazolecarboxamide formyltransferase (EC 2.1.2.3). Genes: purH (GN234_14880, A0A6N1CEP9)
  IMP + H2O = 5-formamido-1-(5-phospho-D-ribosyl)imidazole-4-carboxamide [RHEA:18445]
  (6R)-10-formyltetrahydrofolate + 5-amino-1-(5-phospho-beta-D-ribosyl)imidazole-4-carboxamide = 5-formamido-1-(5-phospho-D-ribosyl)imidazole-4-carboxamide + (6S)-5,6,7,8-tetrahydrofolate [RHEA:22192]

Sub-pathway: N(1)-(5-phospho-D-ribosyl)glycinamide from 5-phospho-alpha-D-ribose 1-diphosphate
Step 1 of 2: amidophosphoribosyltransferase (EC 2.4.2.14). Genes: purF (GN234_27960, A0A6N1CJP7)
  5-phospho-beta-D-ribosylamine + L-glutamate + diphosphate = 5-phospho-alpha-D-ribose 1-diphosphate + L-glutamine + H2O [RHEA:14905]
Step 2 of 2: phosphoribosylamine--glycine ligase (EC 6.3.4.13). Genes: purD (GN234_14885, A0A6N1CFP4)
  5-phospho-beta-D-ribosylamine + glycine + ATP = N(1)-(5-phospho-beta-D-ribosyl)glycinamide + ADP + phosphate + H(+) [RHEA:17453]

Sub-pathway: N(2)-formyl-N(1)-(5-phospho-D-ribosyl)glycinamide from N(1)-(5-phospho-D-ribosyl)glycinamide (10-formyl THF route)
Step 1 of 1: phosphoribosylglycinamide formyltransferase 1 (EC 2.1.2.2). Genes: purN (GN234_25740, A0A6N1CKZ1)
  N(1)-(5-phospho-beta-D-ribosyl)glycinamide + (6R)-10-formyltetrahydrofolate = N(2)-formyl-N(1)-(5-phospho-beta-D-ribosyl)glycinamide + (6S)-5,6,7,8-tetrahydrofolate + H(+) [RHEA:15053]

Sub-pathway: N(2)-formyl-N(1)-(5-phospho-D-ribosyl)glycinamide from N(1)-(5-phospho-D-ribosyl)glycinamide (formate route)
Step 1 of 1: phosphoribosylglycinamide formyltransferase 2 (EC 6.3.1.21). Genes: purT (GN234_24320, A0A6N1CJ43)
  N(1)-(5-phospho-beta-D-ribosyl)glycinamide + formate + ATP = N(2)-formyl-N(1)-(5-phospho-beta-D-ribosyl)glycinamide + ADP + phosphate + H(+) [RHEA:24829]

Sub-pathway: 5-amino-1-(5-phospho-D-ribosyl)imidazole from N(2)-formyl-N(1)-(5-phospho-D-ribosyl)glycinamide
Step 1 of 2: phosphoribosylformylglycinamidine synthase (EC 6.3.5.3). Genes: purL (GN234_24225, A0A6N1CJW0)
  N(2)-formyl-N(1)-(5-phospho-beta-D-ribosyl)glycinamide + L-glutamine + ATP + H2O = 2-formamido-N(1)-(5-O-phospho-beta-D-ribosyl)acetamidine + L-glutamate + ADP + phosphate + H(+) [RHEA:17129]
Step 2 of 2: phosphoribosylformylglycinamidine cyclo-ligase (EC 6.3.3.1). Genes: purM (GN234_25745, A0A6N1CZA9)
  2-formamido-N(1)-(5-O-phospho-beta-D-ribosyl)acetamidine + ATP = 5-amino-1-(5-phospho-beta-D-ribosyl)imidazole + ADP + phosphate + H(+) [RHEA:23032]

Sub-pathway: 5-amino-1-(5-phospho-D-ribosyl)imidazole-4-carboxylate from 5-amino-1-(5-phospho-D-ribosyl)imidazole (N5-CAIR route)
Step 1 of 2: 5-(carboxyamino)imidazole ribonucleotide synthase (EC 6.3.4.18). Genes: purK (GN234_17640, A0A6N1CVG3)
  5-amino-1-(5-phospho-beta-D-ribosyl)imidazole + hydrogencarbonate + ATP = 5-carboxyamino-1-(5-phospho-D-ribosyl)imidazole + ADP + phosphate + 2 H(+) [RHEA:19317]
Step 2 of 2: 5-(carboxyamino)imidazole ribonucleotide mutase (EC 5.4.99.18). Genes: purE (GN234_17645, A0A6N1CGT2)
  5-carboxyamino-1-(5-phospho-D-ribosyl)imidazole + H(+) = 5-amino-1-(5-phospho-D-ribosyl)imidazole-4-carboxylate [RHEA:13193]

Sub-pathway: 5-amino-1-(5-phospho-D-ribosyl)imidazole-4-carboxamide from 5-amino-1-(5-phospho-D-ribosyl)imidazole-4-carboxylate
Step 1 of 2: phosphoribosylaminoimidazolesuccinocarboxamide synthase (EC 6.3.2.6). Genes: purC (GN234_11105, A0A6N1CSA5)
  5-amino-1-(5-phospho-D-ribosyl)imidazole-4-carboxylate + L-aspartate + ATP = (2S)-2-[5-amino-1-(5-phospho-beta-D-ribosyl)imidazole-4-carboxamido]succinate + ADP + phosphate + 2 H(+) [RHEA:22628]
Step 2 of 2: adenylosuccinate lyase (EC 4.3.2.2). Genes: purB (GN234_29085, A0A6N1CKA6)
  (2S)-2-[5-amino-1-(5-phospho-beta-D-ribosyl)imidazole-4-carboxamido]succinate = 5-amino-1-(5-phospho-beta-D-ribosyl)imidazole-4-carboxamide + fumarate [RHEA:23920]
  N(6)-(1,2-dicarboxyethyl)-AMP = fumarate + AMP [RHEA:16853]

Sub-pathway: formate from 10-formyl-5,6,7,8-tetrahydrofolate
Step 1 of 1: formyltetrahydrofolate deformylase (EC 3.5.1.10). Genes: purU (GN234_06135, A0A6N1C8N0), purU (GN234_06190, A0A6N1CAD3), purU (GN234_20740, A0A6N1CIM7), purU (GN234_24635, A0A6N1CTM4)
  (6R)-10-formyltetrahydrofolate + H2O = (6S)-5,6,7,8-tetrahydrofolate + formate + H(+) [RHEA:19833]
